Transport in Haliscomenobacter hydrossis DSM 1100
Subsystem of EMBL GEMs Haliscomenobacter hydrossis DSM 1100, a genome-scale metabolic model of Haliscomenobacter hydrossis DSM 1100. It holds 66 reactions and 40 genes.
The model file names no subsystems; reactions are grouped by the subsystem or pathway that their identifiers have in BiGG, VMH, KEGG or MetaCyc, so a group may be only a fragment of its pathway.

- H+ [extracellular space] + 2 Hydroxymethyl phenol [extracellular space] <=> H+ [cytosol] + 2 Hydroxymethyl phenol [cytosol]. 2  hydroxymethyl phenol transport inout via proton symport, no gene assigned.
- 5-Methylthio-D-ribose [extracellular space] + H+ [extracellular space] <=> 5-Methylthio-D-ribose [cytosol] + H+ [cytosol]. 5 Methylthio D ribose transport inout via proton symport, no gene assigned.
- L Arabinitol [extracellular space] <=> L Arabinitol [cytosol]. L arabinitol transport via passive diffusion, no gene assigned.
- 4-Aminobenzoate [extracellular space] <=> 4-Aminobenzoate [cytosol]. 4 aminobenzoate extracellular to cytosol, no gene assigned.
- Adenosine [extracellular space] + H+ [extracellular space] => Adenosine [cytosol] + H+ [cytosol]. Adenosine transport in via proton symport, encoded by WP_013767499.1.
- Putrescine [cytosol] + Agmatine [periplasm] <=> Agmatine [cytosol] + Putrescine [periplasm]. Agmatine/putrescine antiporter (periplasm), no gene assigned.
- L-Arabinose [extracellular space] + H+ [extracellular space] <=> L-Arabinose [cytosol] + H+ [cytosol]. L-arabinose transport via proton symport, encoded by WP_013762843.1.
- Phosphoenolpyruvate [cytosol] + Arbutin [extracellular space] => Arbutin 6-phosphate [cytosol] + Pyruvate [cytosol]. Arbutin transport via PEPPyr PTS, no gene assigned.
- L-Aspartate [extracellular space] + H+ [extracellular space] <=> L-Aspartate [cytosol] + H+ [cytosol]. L aspartate reversible transport via proton symport, encoded by WP_013764746.1.
- ATP [cytosol] + Cadmium [cytosol] + H2O [cytosol] => ADP [cytosol] + H+ [cytosol] + Phosphate [cytosol] + Cadmium [extracellular space]. Cadmium transport out via ABC system (EC 3.6.3.46), encoded by WP_013768946.1.
- Citrate [extracellular space] + H+ [extracellular space] + Magnesium [extracellular space] => Citrate [cytosol] + H+ [cytosol] + Magnesium [cytosol]. Citrate transport in via Mg complex, encoded by WP_013766750.1.
- Citrate [extracellular space] + H+ [extracellular space] + Mn2+ [extracellular space] => Citrate [cytosol] + H+ [cytosol] + Mn2+ [cytosol]. Citrate transport in via Mn complex, encoded by WP_013766750.1.
- Citrate [extracellular space] + H+ [extracellular space] + Nickel [extracellular space] => Citrate [cytosol] + H+ [cytosol] + Nickel [cytosol]. Citrate transport in via Ni complex, encoded by WP_013766750.1.
- Citrate [extracellular space] + Co2+ [extracellular space] + H+ [extracellular space] => Citrate [cytosol] + Co2+ [cytosol] + H+ [cytosol]. Citrate transport in via Co complex, encoded by WP_013766750.1.
- Citrate [extracellular space] + H+ [extracellular space] + Zinc [extracellular space] => Citrate [cytosol] + H+ [cytosol] + Zinc [cytosol]. Citrate transport in via Zn complex, encoded by WP_013766750.1.
- ATP [cytosol] + Cu2+ [cytosol] + H2O [cytosol] => ADP [cytosol] + H+ [cytosol] + Phosphate [cytosol] + Cu2+ [extracellular space]. Copper export via ATPase (EC 3.6.3.4), encoded by WP_013762658.1 or WP_013764231.1.
- Cytidine [extracellular space] + H+ [extracellular space] => Cytidine [cytosol] + H+ [cytosol]. Cytidine transport in via proton symport, encoded by WP_013767499.1.
- H+ [extracellular space] + Diacetyl [cytosol] => H+ [cytosol] + Diacetyl [extracellular space]. Diacetyl transport out via proton antiport, no gene assigned.
- 1-deoxy-D-xylulose [extracellular space] <=> 1-deoxy-D-xylulose [periplasm]. 1-deoxy-d-xyluose transport, no gene assigned.
- Ethanolamine [extracellular space] + H+ [extracellular space] => Ethanolamine [cytosol] + H+ [cytosol]. Ethanolamine transport inout via proton symport, encoded by WP_013763057.1.
- ATP [cytosol] + H2O [cytosol] + Fe2+ [extracellular space] => ADP [cytosol] + Fe2+ [cytosol] + H+ [cytosol] + Phosphate [cytosol]. Iron (II) transport via ABC system, encoded by WP_013763902.1.
- ATP [cytosol] + H2O [cytosol] + 2 Citrate [extracellular space] + Fe3+ [extracellular space] => ADP [cytosol] + 2 Citrate [cytosol] + Fe3+ [cytosol] + H+ [cytosol] + Phosphate [cytosol]. Iron  III  dicitrate transport via ABC system, encoded by WP_083822634.1.
- H+ [extracellular space] + Folate [extracellular space] <=> H+ [cytosol] + Folate [cytosol]. Folate transport via proton simport, no gene assigned.
- Fumarate [extracellular space] + H+ [extracellular space] <=> Fumarate [cytosol] + H+ [cytosol]. Fumarate reversible transport via symport, encoded by WP_013765174.1.
- D-Galactose [extracellular space] + H+ [extracellular space] => D-Galactose [cytosol] + H+ [cytosol]. D galactose transport in via proton symport, encoded by WP_013762843.1 or WP_013768832.1.
- Phosphoenolpyruvate [cytosol] + Galactitol [extracellular space] => Galactitol 1-phosphate [cytosol] + Pyruvate [cytosol]. Galactitol transport via PEP:Pyr PTS, no gene assigned.
- D-Galacturonate [extracellular space] + H+ [extracellular space] <=> D-Galacturonate [cytosol] + H+ [cytosol]. D-galacturonate transport via proton symport, reversible, encoded by WP_013766785.1.
- H+ [extracellular space] + D Gluconate [extracellular space] => H+ [cytosol] + D Gluconate [cytosol]. D gluconate transport via proton symport, encoded by WP_013764707.1.
- D-Gluconate [extracellular space] + H+ [extracellular space] <=> D-Gluconate [cytosol] + H+ [cytosol]. D-gluconate transport via proton symport, reversible, encoded by WP_013763256.1 or WP_013764707.1.
- D-Glucuronate [extracellular space] + H+ [extracellular space] <=> D-Glucuronate [cytosol] + H+ [cytosol]. D-glucuronate transport via proton symport, reversible, encoded by WP_013766785.1.
- ATP [cytosol] + H2O [cytosol] + Beta-1,3/1,4-glucan (Barley, n=6, Glc beta1->3,4 Glc) [extracellular space] => ADP [cytosol] + H+ [cytosol] + Phosphate [cytosol] + Beta-1,3/1,4-glucan (Barley, n=6, Glc beta1->3,4 Glc) [cytosol]. Glucan transport via ATP transporter, no gene assigned.
- ATP [cytosol] + H2O [cytosol] + Beta-1,3/1,4-glucan (Barley, n=4, Glc beta1->3,4 Glc) [extracellular space] => ADP [cytosol] + H+ [cytosol] + Phosphate [cytosol] + Beta-1,3/1,4-glucan (Barley, n=4, Glc beta1->3,4 Glc) [cytosol]. Glucan transport via ATP transporter, no gene assigned.
- L-Glutamate [extracellular space] + H+ [extracellular space] <=> L-Glutamate [cytosol] + H+ [cytosol]. L glutamate transport via proton symport  reversible, encoded by WP_013764746.1.
- L-Glutamate [extracellular space] + Sodium [extracellular space] => L-Glutamate [cytosol] + Sodium [cytosol]. Na+/glutamate symport, encoded by WP_013764746.1.
- Glycine betaine [extracellular space] + H+ [extracellular space] <=> Glycine betaine [cytosol] + H+ [cytosol]. Glycine betaine transport via proton symport, reversible, encoded by WP_013762494.1.
- Glycerol [extracellular space] => Glycerol [cytosol]. Glycerol transport via uniport (facilitated diffusion), encoded by WP_013765721.1.
- H+ [periplasm] + Hexadecanoate (n-C16:0) [periplasm] => H+ [cytosol] + Hexadecanoate (n-C16:0) [cytosol]. Hexadecanoate transport via proton symport, encoded by WP_013764317.1.
- H+ [extracellular space] + 4-Hydroxyphenylacetate [extracellular space] <=> H+ [cytosol] + 4-Hydroxyphenylacetate [cytosol]. Ydroxyphenylacetate transport in via proton symporter, no gene assigned.
- H+ [extracellular space] + Hydroquinone [extracellular space] <=> H+ [cytosol] + Hydroquinone [cytosol]. Hydroquinone transport inout via proton symport, no gene assigned.
- H+ [extracellular space] + Magnesium [extracellular space] + Isocitrate [extracellular space] => H+ [cytosol] + Isocitrate [cytosol] + Magnesium [cytosol]. Isocitrate transport in via Mg complex, encoded by WP_013766750.1.
- ATP [cytosol] + H2O [cytosol] + Potassium [extracellular space] => ADP [cytosol] + H+ [cytosol] + Potassium [cytosol] + Phosphate [cytosol]. Potassium ABC transporter (EC 3.6.3.12), encoded by WP_013768812.1 and WP_013768813.1 and WP_013768814.1.
- Potassium [extracellular space] => Potassium [cytosol]. Potassium transport via uniport (facilitated diffusion), encoded by WP_013768484.1.
- H+ [extracellular space] + L-Malate [extracellular space] <=> H+ [cytosol] + L-Malate [cytosol]. L malate reversible transport via proton symport, encoded by WP_013765174.1.
- H+ [periplasm] + L-Malate [periplasm] <=> H+ [cytosol] + L-Malate [cytosol]. Malate transport via diffusion (periplasm to cytosol), no gene assigned.
- ATP [cytosol] + H2O [cytosol] + Maltoheptaose [extracellular space] => ADP [cytosol] + H+ [cytosol] + Maltoheptaose [cytosol] + Phosphate [cytosol]. MALTHPabc, no gene assigned.
- ATP [cytosol] + H2O [cytosol] + Mannotetraose [extracellular space] => ADP [cytosol] + H+ [cytosol] + Phosphate [cytosol] + Mannotetraose [cytosol]. Mannotetraose transport via ABC transporter, no gene assigned.
- ATP [cytosol] + H2O [cytosol] + Magnesium [extracellular space] => ADP [cytosol] + H+ [cytosol] + Magnesium [cytosol] + Phosphate [cytosol]. Magnesium transport via ABC system (EC 3.6.3.2), encoded by WP_013768215.1.
- Magnesium [extracellular space] => Magnesium [cytosol]. Magnesium transport in/out via permease (no H+), encoded by WP_083822623.1.
- H+ [extracellular space] + Mn2+ [extracellular space] => H+ [cytosol] + Mn2+ [cytosol]. Manganese transport in via proton symport, encoded by WP_013762581.1 or WP_013765992.1.
- Sodium [cytosol] + 2 H+ [extracellular space] => 2 H+ [cytosol] + Sodium [extracellular space]. Sodium proton antiporter (H:NA is 2), encoded by WP_013766101.1.
- Nitrite [cytosol] + H+ [extracellular space] => H+ [cytosol] + Nitrite [extracellular space]. Nitrite transport out via proton antiport, encoded by WP_013763174.1.
- H+ [extracellular space] + Nitrate [extracellular space] => H+ [cytosol] + Nitrate [cytosol]. Nitrate transport in via proton symport, encoded by WP_013766130.1.
- H+ [periplasm] + Undecaprenyl diphosphate galactose-rhamnose-mannose-abequose-acetyl [cytosol] => H+ [cytosol] + Undecaprenyl diphosphate galactose-rhamnose-mannose-abequose-acetyl [periplasm]. O-antigen unit (O5) translocase, no gene assigned.
- Undecaprenyl diphosphate galactose-rhamnose-mannose-abequose-acetyl [periplasm] => Undecaprenyl diphosphate galactose-rhamnose-mannose-abequose-acetyl [extracellular space]. O-antigen unit (O5) translocase, no gene assigned.
- Phthiocerol dimycocerosate A (Mtb) [cytosol] => Phthiocerol dimycocerosate A (Mtb) [extracellular space]. Pdima translocase, no gene assigned.
- ATP [cytosol] + H2O [cytosol] + Phosphate [extracellular space] => ADP [cytosol] + H+ [cytosol] + 2 Phosphate [cytosol]. Phosphate transport via ABC system (EC 3.6.3.27), encoded by WP_013766921.1 or (WP_013766921.1 and WP_013766922.1 and WP_013766923.1 and WP_013766924.1).
- H+ [extracellular space] + Raffinose [extracellular space] => H+ [cytosol] + Raffinose [cytosol]. Raffinose transport in via proton symport, no gene assigned.
- H+ [extracellular space] + Sulfate [extracellular space] => H+ [cytosol] + Sulfate [cytosol]. Sulfate transport in via proton symport, encoded by WP_013762898.1 or WP_013764394.1 or WP_013765526.1.
- Sulfur [extracellular space] <=> Sulfur [cytosol]. Sulfur diffusion, spontaneous (no gene).
- H+ [extracellular space] + Thymidine [extracellular space] => H+ [cytosol] + Thymidine [cytosol]. Thymidine transport in via proton symport, encoded by WP_013767499.1.
- H+ [extracellular space] + Urate [extracellular space] <=> H+ [cytosol] + Urate [cytosol]. Urate permease, no gene assigned.
- ATP [cytosol] + H2O [cytosol] + D-Xylose [extracellular space] => ADP [cytosol] + H+ [cytosol] + Phosphate [cytosol] + D-Xylose [cytosol]. D-xylose transport via ABC system, encoded by WP_013763752.1 and WP_013763753.1 and WP_013763754.1.
- ATP [cytosol] + H2O [cytosol] + Xylan (4 backbone units, 1 glcur side chain) [extracellular space] => ADP [cytosol] + H+ [cytosol] + Phosphate [cytosol] + Xylan (4 backbone units, 1 glcur side chain) [cytosol]. Oligo-xylan ABC transport, no gene assigned.
- H+ [extracellular space] + D-Xylose [extracellular space] => H+ [cytosol] + D-Xylose [cytosol]. D-xylose transport in via proton symport, encoded by WP_013762843.1.
- ATP [cytosol] + Calcium [cytosol] + H2O [cytosol] => ADP [cytosol] + H+ [cytosol] + Phosphate [cytosol] + Calcium [extracellular space]. Calcium efflux  via ABC system (EC 3.6.3, 3.6.3.8), encoded by WP_013766873.1.
- Calcium [extracellular space] + Citrate [extracellular space] + H+ [extracellular space] => Calcium [cytosol] + Citrate [cytosol] + H+ [cytosol]. Citrate transport in via Ca complex, encoded by WP_013766750.1.